Mitogen-activated protein kinase kinase kinase 2 (Mitogen-activated protein kinase kinase kinase 1, Map3k1, UniProt Q62925)

Organism: Rattus norvegicus
EC: 2.7.11.25

Function
Component of a protein kinase signal transduction cascade (PubMed:11784851). Activates the ERK and JNK kinase pathways by phosphorylation of MAP2K1 and MAP2K4 (PubMed:11784851). May phosphorylate the MAPK8/JNK1 kinase (By similarity). Activates CHUK and IKBKB, the central protein kinases of the NF-kappa-B pathway (PubMed:11784851).

Regulation
Mitogen-activated protein kinase kinase kinase 2 activates (+) [Dual specificity mitogen-activated protein kinase kinase 3:Phosphate]